Pentose and glucuronate interconversions - Brachyspira hampsonii
KEGG pathway bhp00040
Organism: Brachyspira hampsonii (Prokaryotes > Bacteria > Spirochaetota > Brachyspira)
The steps and any description are KEGG's general ones. This genome's genes are matched to them by orthology.
Class: Metabolism > Carbohydrate metabolism

Glucuronate degradation, glucuronate => pyruvate + glyceraldehyde-3P (module M00061, complete in this genome)
Step 1: D-Glucuronate <=> D-Fructuronate (R01482, EC 5.3.1.12). Catalysed by glucuronate isomerase: BHAMNSH16_04915.
Step 2: D-Fructuronate <=> D-Mannonate. D-Mannonate + NAD+ <=> D-Fructuronate + NADH + H+ (R02454, EC 1.1.1.57). Catalysed by fructuronate reductase: BHAMNSH16_04905.
Step 3: D-Mannonate <=> 2-Dehydro-3-deoxy-D-gluconate. D-Mannonate <=> 2-Dehydro-3-deoxy-D-gluconate + H2O (R05606, EC 4.2.1.8). Catalysed by mannonate dehydratase: BHAMNSH16_04910.
Step 4: 2-Dehydro-3-deoxy-D-gluconate <=> 2-Dehydro-3-deoxy-6-phospho-D-gluconate. ATP + 2-Dehydro-3-deoxy-D-gluconate <=> ADP + 2-Dehydro-3-deoxy-6-phospho-D-gluconate (R01541, EC 2.7.1.45). Catalysed by 2-dehydro-3-deoxygluconokinase: BHAMNSH16_00845.
Step 5: 2-Dehydro-3-deoxy-6-phospho-D-gluconate <=> Pyruvate + D-Glyceraldehyde 3-phosphate. 2-Dehydro-3-deoxy-6-phospho-D-gluconate <=> D-Glyceraldehyde 3-phosphate + Pyruvate (R05605, EC 4.1.2.14). Catalysed by 2-dehydro-3-deoxyphosphogluconate aldolase / (4S)-4-hydroxy-2-oxoglutarate aldolase: BHAMNSH16_04920.

Further reactions
- UDP-glucose <=> UDP-glucuronate. UDP-glucose + H2O + 2 NAD+ <=> UDP-glucuronate + 2 NADH + 2 H+ (R00286, EC 1.1.1.22). Catalysed by UDPglucose 6-dehydrogenase: BHAMNSH16_03160.
- beta-D-Glucuronoside => D-Glucuronate. H2O + beta-D-Glucuronoside <=> D-Glucuronate + Alcohol (R01478, EC 3.2.1.31). Catalysed by beta-glucuronidase: BHAMNSH16_04895.
- Xylitol <=> D-Xylulose. Xylitol + NAD+ <=> D-Xylulose + NADH + H+ (R01896, EC 1.1.1.14). Catalysed by L-iditol 2-dehydrogenase: BHAMNSH16_02800.
- D-Xylulose <=> D-Xylulose 5-phosphate. ATP + D-Xylulose <=> ADP + D-Xylulose 5-phosphate (R01639, EC 2.7.1.17). Catalysed by xylulokinase: BHAMNSH16_02185, BHAMNSH16_08840.
- D-Galacturonate <=> D-Tagaturonate (R01983, EC 5.3.1.12). Catalysed by glucuronate isomerase: BHAMNSH16_04915.
- D-Xylose <=> D-Xylulose (R01432, EC 5.3.1.5). Catalysed by xylose isomerase: BHAMNSH16_02175.
- 4-Deoxy-L-threo-hex-4-enopyranuronate <=> 5-Dehydro-4-deoxy-D-glucuronate (R13196, EC 4.2.99.25). Catalysed by unsaturated pyranuronate lyase: BHAMNSH16_09100.
- D-Ribulose 5-phosphate <=> D-Xylulose 5-phosphate (R01529, EC 5.1.3.1). Catalysed by ribulose-phosphate 3-epimerase: BHAMNSH16_12145.
- D-Ribulose 1-phosphate <=> Glycerone phosphate + Glycolaldehyde (R12696, EC 4.1.2.17). Catalysed by L-fuculose-phosphate aldolase: BHAMNSH16_12745.

Modules complete in this genome
- Glucuronate degradation, glucuronate => pyruvate + glyceraldehyde-3P (M00061)
